One subsystem of SRR22360834_bin.10 (ParkinsonLab/Chicken_microbiome), a genome-scale metabolic model of Candidatus Heritagella intestinalis: 19 reactions and 3 genes.

reaction | equation | compartment | EC | gene rule | PMID
Octanoyl-[acyl-carrier protein]:malonyl-[acyl-carrier-protein] C-acyltransferase (decarboxylating) | H+ + Octanoyl-ACP + Malonyl-acyl-carrierprotein- → CO2 + 3-oxodecanoyl-acp + ACP | cytosol | 2.3.1.179, 2.3.1.41 | k141_30584_1024_2 or k141_40982_862_2 | -
Tetradecanoyl-[acyl-carrier protein]:malonyl-[acyl-carrier-protein] C-acyltransferase (decarboxylating) | H+ + Myristoyl-ACP + Malonyl-acyl-carrierprotein- → CO2 + ACP + 3-oxohexadecanoyl-acp | cytosol | 2.3.1.179, 2.3.1.41 | k141_30584_1024_2 or k141_40982_862_2 | -
dodecanoyl-[acyl-carrier-protein]:malonyl-[acyl-carrier-protein] C-acyltransferase (decarboxylating) | H+ + Dodecanoyl-ACP + Malonyl-acyl-carrierprotein- → CO2 + ACP + 3-oxotetradecanoyl-acp | cytosol | 2.3.1.179, 2.3.1.41 | k141_30584_1024_2 or k141_40982_862_2 | -
butyryl-[acyl-carrier protein]:malonyl-[acyl-carrier-protein] C-acyltransferase (decarboxylating) | H+ + Butyryl-ACP + Malonyl-acyl-carrierprotein- → CO2 + ACP + 3-Oxohexanoyl-[acp] | cytosol | 2.3.1.179, 2.3.1.41 | k141_30584_1024_2 or k141_40982_862_2 | -
Decanoyl-[acyl-carrier protein]:malonyl-[acyl-carrier-protein] C-acyltransferase (decarboxylating) | H+ + Decanoyl-ACP + Malonyl-acyl-carrierprotein- → CO2 + ACP + 3-oxododecanoyl-acp | cytosol | 2.3.1.179, 2.3.1.41 | k141_30584_1024_2 or k141_40982_862_2 | -
hexanoyl-[acyl-carrier protein]:malonyl-[acyl-carrier-protein] C-acyltransferase (decarboxylating) | H+ + Hexanoyl-ACP + Malonyl-acyl-carrierprotein- → CO2 + ACP + 3-oxooctanoyl-acp | cytosol | 2.3.1.179, 2.3.1.41 | k141_30584_1024_2 or k141_40982_862_2 | -
Dodecanoyl-[acyl-carrier-protein] hydrolase | H2O + Dodecanoyl-ACP → H+ + ACP + ddca | cytosol | 3.1.2.21 | k141_14324_2469_4067 | -
3-oxoacyl-[acyl-carrier-protein] synthase (n-C12:1) | H+ + Malonyl-acyl-carrierprotein- + cis-dec-3-enoyl-[acyl-carrier protein] → CO2 + ACP + 3-oxo-cis-dodec-5-enoyl-[acyl-carrier protein] | cytosol | 2.3.1.179, 2.3.1.41 | k141_30584_1024_2 | -
3-oxoacyl-[acyl-carrier-protein] synthase (n-C14:1) | H+ + Malonyl-acyl-carrierprotein- + cis-dodec-5-enoyl-[acyl-carrier protein] → CO2 + ACP + 3-oxo-cis-myristol-7-eoyl-[acyl-carrier protein] | cytosol | 2.3.1.179, 2.3.1.41 | k141_30584_1024_2 | -
3-oxoacyl-[acyl-carrier-protein] synthase (n-C16:1) | H+ + Malonyl-acyl-carrierprotein- + Tetradecenoyl-ACP → CO2 + ACP + 3-oxo-cis-palm-9-eoyl-[acyl-carrier protein] | cytosol | 2.3.1.179, 2.3.1.41 | k141_30584_1024_2 | -
3-oxoacyl-[acyl-carrier-protein] synthase (n-C18:0) | H+ + Malonyl-acyl-carrierprotein- + Palmitoyl-ACP → CO2 + ACP + 3-Oxooctadecanoyl-[acyl-carrier protein] | cytosol | 2.3.1.179, 2.3.1.41 | k141_30584_1024_2 | -
3-oxoacyl-[acyl-carrier-protein] synthase (n-C18:1) | H+ + Malonyl-acyl-carrierprotein- + Hexadecenoyl-ACP → CO2 + ACP + 3-oxo-cis-vacc-11-enoyl-[acyl-carrier protein] | cytosol | 2.3.1.179, 2.3.1.41 | k141_30584_1024_2 | -
b-ketoacyl synthetase (Iso-C14:0) | 12 H+ + 8 NADPH + 4 Malonyl-acyl-carrierprotein- + Iso-C6:0 ACP → 4 H2O + 8 NADP + 4 CO2 + 4 ACP + Iso-C14:0 ACP | cytosol | 2.3.1.179, 2.3.1.41 | k141_30584_1024_2 | -
b-ketoacyl synthetase (Iso-C15:0) | 12 H+ + 8 NADPH + 4 Malonyl-acyl-carrierprotein- + Iso-C7:0 ACP → 4 H2O + 8 NADP + 4 CO2 + 4 ACP + iso-C15:0 ACP | cytosol | 2.3.1.179, 2.3.1.41 | k141_30584_1024_2 | -
b-ketoacyl synthetase (C15:0) | 15 H+ + 10 NADPH + 5 Malonyl-acyl-carrierprotein- + Fatty Acid (n-C5:0 ACP) → 5 H2O + 10 NADP + 5 CO2 + 5 ACP + pentadecanoyl-ACP (n-C15:0ACP) | cytosol | 2.3.1.179, 2.3.1.41 | k141_30584_1024_2 | -
b-ketoacyl synthetase (Iso-C16:0) | 15 H+ + 10 NADPH + 5 Malonyl-acyl-carrierprotein- + Iso-C6:0 ACP → 5 H2O + 10 NADP + 5 CO2 + 5 ACP + Iso-C16:0 ACP | cytosol | 2.3.1.179, 2.3.1.41 | k141_30584_1024_2 | -
b-ketoacyl synthetase (C17:0) | 18 H+ + 12 NADPH + 6 Malonyl-acyl-carrierprotein- + Fatty Acid (n-C5:0 ACP) → 6 H2O + 12 NADP + 6 CO2 + 6 ACP + heptadecanoyl-ACP (n-C17:0ACP) | cytosol | 2.3.1.179, 2.3.1.41 | k141_30584_1024_2 | -
MALONYL-ACPDECARBOX-RXN | H+ + Malonyl-acyl-carrierprotein- → CO2 + Acetyl-ACP | cytosol | 2.3.1.179, 2.3.1.41 | k141_30584_1024_2 | -
Acyl-[acyl-carrier-protein]:malonyl-[acyl-carrier-protein] C-acyltransferase (decarboxylating) | H+ + Malonyl-acyl-carrierprotein- + Acetyl-ACP → CO2 + ACP + Acetoacetyl-ACP | cytosol | 2.3.1.179, 2.3.1.41 | k141_30584_1024_2 or k141_40982_862_2 | -

Genes: k141_30584_1024_2, k141_40982_862_2, k141_14324_2469_4067

Subsystem: PWY-8279